Heme O biosynthesis in Thermobacillus composti KWC4

Class: Porphyrin-containing compound metabolism. Proteins placed by automatic annotation (unreviewed entries).

Sub-pathway: heme O from protoheme
Step 1 of 1: heme o synthase (EC 2.5.1.141). Genes: ctaB (Theco_0842, L0EBI2)
  heme b + (2E,6E)-farnesyl diphosphate + H2O = Fe(II)-heme o + diphosphate [RHEA:28070]
